MapMan bin: Protein biosynthesis > ribosome biogenesis > small ribosomal subunit (SSU) > SSU processome > pre-40S ribosomal subunit nuclear assembly > MPP10 module > assembly factor (Imp4)
Species: Pisum sativum
Database: MapMan bin assignment (PLAZA 5.0)
Identifier: 17.1.3.2.1.1.2
Parent bin: Protein biosynthesis > ribosome biogenesis > small ribosomal subunit (SSU) > SSU processome > pre-40S ribosomal subunit nuclear assembly > MPP10 module

Genes assigned to this bin (3):
- Psat4g015320
- Psat4g000640
- Psat5g217400
